(R)-noradrenaline biosynthesis in Xiphorhynchus elegans

Class: Catecholamine biosynthesis. Proteins placed by automatic annotation (unreviewed entries).

Sub-pathway: (R)-noradrenaline from dopamine
Step 1 of 1: dopamine beta-monooxygenase (EC 1.14.17.1). Genes: Dbh (XIPELE_R09669, A0A7L3PKY9)
  dopamine + 2 L-ascorbate + O2 = (R)-noradrenaline + 2 monodehydro-L-ascorbate radical + H2O [RHEA:19117]
